Type III secretion system in Sulfuricurvum kujiense DSM 16994

Genome GCF_000183725.1 (Campylobacterota); 6 of 37 orthologous groups present.

- MltE, Lytic murein transglycosylase or regulatory protein (may contain LysM/invasin domain), includes type III secretion system proteins IagB/IpgF/YsaH (COG0741): SULKU_RS06105 (WP_013460072.1, 140 aa), SULKU_RS07095 (WP_013460267.1, 550 aa), SULKU_RS07215 (WP_013460292.1, 406 aa)
- SctL, Flagellar biosynthesis/Type III secretion system stator protein FliH/YscL/OrgB/HrpE, SctL family (COG1317): SULKU_RS09610 (WP_013460773.1, 258 aa)
- SctN, Flagellar biosynthesis/Type III secretion system ATPase FliI/YscN/InvC/EscN, SctN family (COG1157): SULKU_RS12735 (WP_013461379.1, 434 aa)
- SctQ, Flagellar biosynthesis/Type III secretion system protein FliN/YscQ/SpaO/HrcQ, SctQ family (COG1886): SULKU_RS02440 (WP_013459344.1, 288 aa), SULKU_RS07050 (WP_013460258.1, 114 aa)
- YlqH, Type III secretion system substrate exporter, FlhB-like (COG2257): SULKU_RS08250 (WP_013460500.1, 83 aa)
- YopM, Type III secretion system effector YopM, contains leucine-rich repeats (COG4886): SULKU_RS12630 (WP_013461358.1, 417 aa)
Not found in this genome: FlgN (COG3418), LcrH (COG6021), LcrQ (COG6030), SctA (COG6009), SctB (COG6010), SctD (COG6011), SctE (COG5613), SctF (COG6012), SctG (COG3126), SctI (COG6013), SctJ (COG4669), SctK (COG6014), SctO (COG6015), SctP (COG6016), SctR (COG4790), SctS (COG4794), SctT (COG4791), SctU (COG4792), SctV (COG4789), SctW (COG6017), SycN (COG6023), TyeA (COG6024), YopE (COG6025), YopH (COG5599), YopP (COG6026), YopR (COG6028), YopT (COG6029), YscB (COG6020), YscE (COG6019), YscG (COG6018), YscX (COG6022)
